Organism: Brassica rapa
Source: MapMan bin assignment (PLAZA 5.0)

Genes assigned to this bin (4):
BraA05t20068Z, BraA07t28461Z, BraA03t13566Z, BraA04t16649Z

MapMan bin: Protein biosynthesis > translation initiation > Pre-Initiation Complex (PIC) module > eIF1 PIC assembly factor activity > assembly factor (eIF1A)
Identifier: 17.4.1.1.2
Parent bin: Protein biosynthesis > translation initiation > Pre-Initiation Complex (PIC) module > eIF1 PIC assembly factor activity
